Organism: Cognatiyoonia sediminum. Proteins placed by automatic annotation (unreviewed entries).

Sub-pathway: CDP-diacylglycerol from sn-glycerol 3-phosphate
Step 1 of 3: glycerol-3-phosphate 1-O-acyltransferase (EC 2.3.1.15). Genes: SAMN05444003_1456 (A0A1M5NJN1)
  sn-glycerol 3-phosphate + an acyl-CoA = a 1-acyl-sn-glycero-3-phosphate + CoA [RHEA:15325]
Step 3 of 3: phosphatidate cytidylyltransferase (EC 2.7.7.41). Genes: SAMN05444003_0583 (A0A1M5M0S4)
  a 1,2-diacyl-sn-glycero-3-phosphate + CTP + H(+) = a CDP-1,2-diacyl-sn-glycerol + diphosphate [RHEA:16229]

Pathway: CDP-diacylglycerol biosynthesis (phospholipid metabolism) in Cognatiyoonia sediminum.
